A KEGG organism pathway
Organism: Pectobacterium atrosepticum JG10-08 (Prokaryotes > Bacteria > Enterobacteria > Pectobacterium)
Projected from a reference pathway through KEGG orthologs, so not all of it need apply to this organism.

Interactions and regulation (reference wiring, genes placed by orthology)
  EV46_08060 [cheA] activates EV46_08085 [cheY], EV46_08080 [cheB] and EV46_07925 [cheV] by phosphorylation.
  EV46_08080 [cheB] activates and inhibits EV46_00945 [mcp] group (EV46_00945 [mcp], EV46_00955 [mcp], EV46_02250 [mcp], EV46_02265 [mcp], EV46_05570 [mcp], EV46_06735 [mcp], EV46_07630 [mcp], EV46_08500 [mcp], EV46_09915 [mcp], EV46_10670 [mcp], EV46_12215 [mcp], EV46_13250 [mcp], EV46_17940 [mcp], EV46_17995 [mcp], EV46_18080 [mcp], EV46_20505 [mcp], EV46_21570 [mcp], EV46_21575 [mcp], EV46_21580 [mcp], EV46_21585 [mcp], EV46_02075 [tsr], EV46_06445 [tsr], EV46_08070 [tsr], EV46_11135 [tsr], EV46_17825 [tsr], EV46_17990 [tsr], EV46_00400 [tar], EV46_00470 [tar], EV46_12460 [tar], EV46_12465 [tar], EV46_08030 [trg], EV46_18815 [trg], EV46_19135 [trg]) and EV46_09630 [aer]/EV46_09635 [aer]/EV46_17760 [aer] by demethylation.
  EV46_09630 [aer]/EV46_09635 [aer]/EV46_17760 [aer] activates the complex of EV46_08065 [cheW] + EV46_08060 [cheA].
  EV46_00945 [mcp] group activates the complex of EV46_08065 [cheW] + EV46_08060 [cheA].
  EV46_08085 [cheY] acts indirectly on the complex of fliN + fliM + fliG.
  The complex of fliN + fliM + fliG acts indirectly on the complex of EV46_08050 [motA] + motB.
  EV46_08075 [cheR] activates and inhibits EV46_00945 [mcp] group and EV46_09630 [aer]/EV46_09635 [aer]/EV46_17760 [aer] by methylation.
  EV46_08090 [cheZ] inhibits EV46_08085 [cheY] by dephosphorylation.
  fliN inhibits EV46_08085 [cheY] by dephosphorylation.
  D-Ribose activates EV46_00065 [rbsB].
  EV46_00065 [rbsB] activates EV46_08030 [trg]/EV46_18815 [trg]/EV46_19135 [trg].
  EV46_08030 [trg]/EV46_18815 [trg]/EV46_19135 [trg] activates the complex of EV46_08065 [cheW] + EV46_08060 [cheA].
  Dipeptide activates EV46_13710 [dppA]/EV46_21875 [dppA].
  Serine activates EV46_02075 [tsr] group (EV46_02075 [tsr], EV46_06445 [tsr], EV46_08070 [tsr], EV46_11135 [tsr], EV46_17825 [tsr], EV46_17990 [tsr]).
  EV46_02075 [tsr] group activates the complex of EV46_08065 [cheW] + EV46_08060 [cheA].
  L-Aspartate activates EV46_00400 [tar] group (EV46_00400 [tar], EV46_00470 [tar], EV46_12460 [tar], EV46_12465 [tar]).
  EV46_00400 [tar] group activates the complex of EV46_08065 [cheW] + EV46_08060 [cheA].

Genes
  EV46_00945: chemotaxis protein [K03406]
  EV46_00955: chemotaxis protein [K03406]
  EV46_02250: chemotaxis protein [K03406]
  EV46_02265: chemotaxis protein [K03406]
  EV46_05570: chemotaxis protein [K03406]
  EV46_06735: chemotaxis protein [K03406]
  EV46_07630: chemotaxis protein [K03406]
  EV46_08500: chemotaxis protein [K03406]
  EV46_09915: chemotaxis protein [K03406]
  EV46_10670: chemotaxis protein [K03406]
  EV46_12215: membrane protein [K03406]
  EV46_13250: chemotaxis protein [K03406]
  EV46_17940: chemotaxis protein [K03406]
  EV46_17995: diguanylate cyclase [K03406]
  EV46_18080: membrane protein [K03406]
  EV46_20505: chemotaxis protein [K03406]
  EV46_21570: chemotaxis protein [K03406]
  EV46_21575: chemotaxis protein [K03406]
  EV46_21580: chemotaxis protein [K03406]
  EV46_21585: chemotaxis protein [K03406]
  EV46_02075: chemotaxis protein [K05874]
  EV46_06445: chemotaxis protein [K05874]
  EV46_08070: chemotaxis protein [K05874]
  EV46_11135: chemotaxis protein [K05874]
  EV46_17825: chemotaxis protein [K05874]
  EV46_17990: chemotaxis protein [K05874]
  EV46_00400: Trg [K05875]
  EV46_00470: chemotaxis protein [K05875]
  EV46_12460: Trg [K05875]
  EV46_12465: Trg [K05875]
  EV46_08030: chemotaxis protein [K05876]
  EV46_18815: chemotaxis protein [K05876]
  EV46_19135: chemotaxis protein [K05876]
  EV46_09630: chemotaxis protein [K03776]
  EV46_09635: chemotaxis protein [K03776]
  EV46_17760: chemotaxis protein [K03776]
  EV46_00065: D-ribose transporter subunit RbsB [K10439]
  EV46_13710: peptide ABC transporter substrate-binding protein [K12368]
  EV46_21875: peptide ABC transporter substrate-binding protein [K12368]
  EV46_08060: chemotaxis protein CheA [K03407; EC 2.7.13.3]
  EV46_08065: chemotaxis protein CheW [K03408]
  EV46_08085: chemotaxis protein CheY [K03413]
  EV46_08090: chemotaxis protein CheZ [K03414]
  EV46_08080: chemotaxis protein [K03412; EC 3.1.1.61, 3.5.1.44]
  EV46_07925: chemotaxis protein CheV [K03415]
  EV46_08075: chemotaxis protein CheR [K00575; EC 2.1.1.80]
  fliG (EV46_08235): flagellar motor switch protein G [K02410]
  fliM (EV46_08205): flagellar motor switch protein FliM [K02416]
  fliN (EV46_08200): flagellar motor switch protein FliN [K02417]
  EV46_08050: flagellar motor protein MotA [K02556]
  motB (EV46_08055): flagellar motor protein MotB [K02557]

Name of this pathway: Bacterial chemotaxis - Pectobacterium atrosepticum JG10-08
KEGG pathway patr02030
Class: Cellular Processes > Cell motility
